Organism: Homo sapiens

Predicted complexes listed under this subunit:
[this subunit], RPAP2, GPN1, GPN3 [hu.MAP2]
MYZAP, [this subunit], POLR2J2, CTDP1 [hu.MAP]
RECQL5, [this subunit], RPAP2, GPN1, GPN3 [hu.MAP2]
MYZAP, [this subunit], MCFD2, POLR2J2, CTDP1 [hu.MAP2]
MED26, MYZAP, [this subunit], MCFD2, POLR2J2 [hu.MAP2]
SUPT5H, MYZAP, GTF2F2, GTF2F1, [this subunit] [hu.MAP3]
POLR2C, POLR2J, [this subunit], MRPL14, MED10, TRIM36 [Compleat, NetworkBlast]
SUPT5H, MYZAP, GTF2F2, GTF2F1, [this subunit], ELOA, CDC73, CTR9, IWS1 [hu.MAP3]
POLR2D, MYZAP, POLR2C, POLR2B, [this subunit], RPRD2, RPRD1A, OR4K3, POLR2J2, RPRD1B, CTDP1 [hu.MAP]
SUPT5H, MYZAP, GTF2F2, GTF2F1, [this subunit], SUPT4H1, ELOA, CDC73, CTR9, TTC33, PAF1, LEO1, PHF3, IWS1, SKIC8 [hu.MAP3]
SUPT5H, TULP2, PCF11, NFIC, MYZAP, [this subunit], SUPT4H1, ELOA, RPRD2, CDC73, CTR9, PAF1, LEO1, IWS1, SETD5, SKIC8 [hu.MAP3]
MED14, MED6, POLR2C, [this subunit], MED27, MED8, MED30, MED10, MED18, MED28, MED20, MED4, MED9, MED11, MED16 [Compleat, NetworkBlast]
SUPT5H, POLR2D, RECQL5, GTF2F2, POLR2C, LMO2, POLR2I, [this subunit], SUPT4H1, RPRD2, SUPT6H, RPRD1A, OR4K3, POLR2J2, RPRD1B, ASB6, CTDP1 [hu.MAP3]
SUPT5H, POLR2D, RECQL5, GTF2F2, POLR2C, LMO2, POLR2B, POLR2I, POLR2J, [this subunit], SUPT4H1, ELOA, RPRD2, CDC73, CTR9, SUPT6H, RPAP2, PAF1, LEO1, RPRD1A, OR4K3, IWS1, POLR2J2, SKIC8, RPRD1B, ASB6, CTDP1 [hu.MAP3]
SUPT5H, POLR2D, RECQL5, POLR2M, GTF2F2, POLR2C, LMO2, POLR2B, POLR2I, POLR2J, [this subunit], SUPT4H1, ELOA, RPRD2, CDC73, CTR9, SUPT6H, RPAP2, PAF1, LEO1, RPRD1A, OR4K3, IWS1, POLR2J2, SKIC8, RPRD1B, ASB6, CTDP1 [hu.MAP3]
SUPT5H, POLR2D, RECQL5, GTF2F2, POLR2C, LMO2, POLR2B, POLR2I, POLR2J, [this subunit], SUPT4H1, ELOA, RPRD2, POLR2M, CDC73, CTR9, SUPT6H, RPAP2, PAF1, LEO1, RPRD1A, OR4K3, IWS1, POLR2J2, SKIC8, RPRD1B, ASB6, CTDP1 [hu.MAP3]

Subunit: POLR2G